iWV1314 (panAsp-GEM): Cholesterol Metabolism
Organism: Aspergillus oryzae
9 reactions and 8 genes.

reaction | equation | compartment | EC | gene rule | PMID
r1487: Cholestenol delta-isomerase | zymosterol -> cholesta-7,24-dien-3?-ol | cytosol | 5.3.3.5 | AO090005001216 | -
r1490: Delta-24-sterol reductase | cholesta-7,24-dien-3?-ol + NADPH -> 5alpha-cholest-7-en-3beta-ol + NADP(+) | cytosol | 1.3.1.72 | - | -
r1491: Sterol delta 5,6-desaturase | 5alpha-cholest-7-en-3beta-ol + NADH + oxygen -> cholesta-5,7-dien-3beta-ol + H2O + NAD(+) | cytosol | 1.3.3.2 | AO090005001107 | -
r1494: 7-dehydrocholesterol reductase | cholesta-5,7-dien-3beta-ol + NADPH -> cholesterol + NADP(+) | cytosol | 1.3.1.21 | AO090003000792 | -
r1495: Sterol o-acyltransferase | acyl CoAs + cholesterol -> cholesterol esters + CoA | cytosol | 2.3.1.26 | AO090009000480 | -
r1492: Sterol delta 5,6-desaturase | 5alpha-cholest-7-en-3beta-ol + NADH + oxygen -> cholesta-5,7-dien-3beta-ol + H2O + NAD(+) | cytosol | 1.3.3.2 | AO090103000138 | -
r1493: Sterol delta 5,6-desaturase | 5alpha-cholest-7-en-3beta-ol + NADH + oxygen -> cholesta-5,7-dien-3beta-ol + H2O + NAD(+) | cytosol | 1.3.3.2 | AO090701000022 | -
r1488: Cholestenol delta-isomerase | zymosterol -> cholesta-7,24-dien-3?-ol | cytosol | 5.3.3.5 | AO090026000084 | -
r1489: Cholestenol delta-isomerase | zymosterol -> cholesta-7,24-dien-3?-ol | cytosol | 5.3.3.5 | ZY097910 | -

Genes: AO090005001216, AO090026000084, ZY097910, AO090005001107, AO090103000138, AO090701000022, AO090003000792, AO090009000480